FMN biosynthesis in Flavobacterium arcticum

Class: Cofactor biosynthesis. Proteins placed by automatic annotation (unreviewed entries).

Sub-pathway: FMN from riboflavin (ATP route)
Step 1 of 1: riboflavin kinase (EC 2.7.1.26); FAD synthase (EC 2.7.7.2). Genes: DVK85_04760 (A0A345HAG6)
  riboflavin + ATP = FMN + ADP + H(+) [RHEA:14357]
  FMN + ATP + H(+) = FAD + diphosphate [RHEA:17237]
